sucrose degradation IV (sucrose phosphorylase) in Hypericibacter adhaerens
Subsystem of Hypericibacter-adhaerens (paromita98/RECONSTRUCTION-OF-GENOME-SCALE-METABOLIC-MODEL), a genome-scale metabolic model of Hypericibacter adhaerens. It holds 12 reactions and 2 genes.

- ATP + D-Fructose -> H+ + ADP + D-fructose-6-phosphate in the cytosol. ATP:D-fructose 6-phosphotransferase (EC 2.7.1.4), encoded by NZ_CP042582_1_3457847_3458761.
- D-glucose-6-phosphate <-> D-fructose-6-phosphate in the cytosol. D-glucose-6-phosphate aldose-ketose-isomerase (EC 5.3.1.9), encoded by NZ_CP042582_1_1429220_1427628.
- beta-D-Glucose 6-phosphate <-> D-fructose-6-phosphate in the cytosol. beta-D-Glucose 6-phosphate ketol-isomerase (EC 5.3.1.9), encoded by NZ_CP042582_1_1429220_1427628.
- Glucose-1-phosphate <-> D-glucose-6-phosphate in the cytosol. alpha-D-Glucose 1-phosphate 1,6-phosphomutase (EC 5.4.2.2, 2.7.5.1), no gene assigned.
- D-glucose-6-phosphate <-> beta-D-Glucose 6-phosphate in the cytosol. alpha-D-Glucose 6-phosphate ketol-isomerase (EC 5.3.1.9), encoded by NZ_CP042582_1_1429220_1427628.
- Glucose-1-phosphate <-> beta-D-Glucose 6-phosphate in the cytosol. alpha-D-glucose 1,6-phosphomutase (EC 5.4.2.2, 2.7.5.1), no gene assigned.
- Ribose 1-phosphate <-> ribose-5-phosphate in the cytosol. D-Ribose 1,5-phosphomutase (EC 5.4.2.2, 2.7.5.1), no gene assigned.
- alpha-D-Hexose 1-phosphate <-> alpha-D-Hexose 6-phosphate in the cytosol. alpha-D-Hexose 1-phosphate 1,6-phosphomutase (EC 5.4.2.2, 2.7.5.1), no gene assigned.
- ATP + D-Fructose -> H+ + ADP + 6-O-phosphonato-beta-D-fructofuranose in the cytosol. ATP:D-fructose 6-phosphotransferase (EC 2.7.1.4), encoded by NZ_CP042582_1_3457847_3458761.
- 6-O-phosphonato-alpha-D-glucopyranose <-> 6-O-phosphonato-beta-D-fructofuranose in the cytosol. alpha-D-Glucose 6-phosphate ketol-isomerase (EC 5.3.1.9), encoded by NZ_CP042582_1_1429220_1427628.
- Ribose 1-phosphate <-> alpha-D-Ribose 5-phosphate in the cytosol. D-Ribose 1,5-phosphomutase (EC 5.4.2.2, 2.7.5.1), no gene assigned.
- ATP + FRUCTOSE -> H+ + ADP + 6-O-phosphonato-beta-D-fructofuranose in the cytosol. ATP:D-fructose 6-phosphotransferase (EC 2.7.1.4), encoded by NZ_CP042582_1_3457847_3458761.

Genes: NZ_CP042582_1_3457847_3458761, NZ_CP042582_1_1429220_1427628